Organism: Olea europaea var. sylvestris

Inferred computationally, by protein orthology, from the curated rice pathway; names of forms and residue numbers follow that pathway's proteins.

Steps in order:

(1) S-methyl-L-methionine+L-homocysteine->L-methionine
Inputs: LHCYS + SMM
Outputs: L-Met
Takes place in: cytosol
Catalysed by: homocysteine S-methyltransferase, S-adenosylmethionine-homocysteine S-methyltransferase activity (EC 2.1.1.10)
Where:
  LHCYS = L-homocysteine
  SMM = S-methyl-L-methionine zwitterion
  L-Met = L-methionine zwitterion
  homocysteine S-methyltransferase = any of Homologues of homocysteine S-methyltransferase protein (LOC_OS03G12110.1), Homologues of homocysteine S-methyltransferase protein (LOC_OS12G41390.1)
  Homologues of homocysteine S-methyltransferase protein (LOC_OS03G12110.1) = any of OE9A047030, OE9A071416
  Homologues of homocysteine S-methyltransferase protein (LOC_OS12G41390.1) = any of OE9A075220, OE9A066083
Follows, from another pathway: cystathionine beta-lyase
Next: step 2

(2) Methionine S-methyltransferase
Inputs: L-Met + AdoMet
Outputs: AdoHcy + SMM
Takes place in: cytosol
Catalysed by: Homologues of methionine S-methyltransferase (LOC_OS05G01470.1), methionine S-methyltransferase activity (EC 2.1.1.12)
Where:
  AdoMet = S-adenosyl-L-methionine zwitterion
  AdoHcy = S-adenosyl-L-homocysteine zwitterion
  Homologues of methionine S-methyltransferase (LOC_OS05G01470.1) = any of OE9A017003, OE9A017074
Next: step 1

Members (6): OE9A017003, OE9A017074, OE9A047030, OE9A066083, OE9A071416, OE9A075220

Pathway: S-methylmethionine cycle
Plant Reactome R-OES-1119349; GO: S-methylmethionine cycle (GO:0033528)

Part of: Amino acid metabolism